L-kynurenine degradation in Hemisphaericaspora subhashii

Class: Amino-acid degradation. Proteins placed by automatic annotation (unreviewed entries).

Sub-pathway: L-alanine and anthranilate from L-kynurenine
Step 1 of 1: kynureninase (EC 3.7.1.3). Genes: BNA5 (J8A68_002865, A0A8J5UN72)
  L-kynurenine + H2O = anthranilate + L-alanine + H(+) [RHEA:16813]
  3-hydroxy-L-kynurenine + H2O = 3-hydroxyanthranilate + L-alanine + H(+) [RHEA:25143]
